Pathway: Pyrimidine metabolism - Archaeon GW2011_AR10
KEGG pathway agw00240
Organism: Archaeon GW2011_AR10 (Prokaryotes > Archaea > unclassified Archaea)
The steps and any description are KEGG's general ones. This genome's genes are matched to them by orthology.
Class: Metabolism > Nucleotide metabolism

De novo pyrimidine biosynthesis, glutamine (+ PRPP) => UMP (module M00051, complete in this genome):
Step 1: L-Glutamine => Carbamoyl phosphate. 2 ATP + L-Glutamine + HCO3- + H2O <=> 2 ADP + Orthophosphate + L-Glutamate + Carbamoyl phosphate (R00575, EC 6.3.5.5). Catalysed by carbamoyl-phosphate synthase large subunit: carB (QT03_C0001G0423); carbamoyl-phosphate synthase small subunit: carA (QT03_C0001G0424).
Step 2: Carbamoyl phosphate => N-Carbamoyl-L-aspartate. Carbamoyl phosphate + L-Aspartate <=> Orthophosphate + N-Carbamoyl-L-aspartate (R01397, EC 2.1.3.2). Catalysed by aspartate carbamoyltransferase catalytic subunit: QT03_C0001G0507; aspartate carbamoyltransferase regulatory subunit: QT03_C0001G0508.
Step 3: N-Carbamoyl-L-aspartate <=> (S)-Dihydroorotate. (S)-Dihydroorotate + H2O <=> N-Carbamoyl-L-aspartate (R01993, EC 3.5.2.3). Catalysed by dihydroorotase: QT03_C0001G0511.
Step 4: (S)-Dihydroorotate <=> Orotate. (S)-Dihydroorotate + NAD+ <=> Orotate + H+ + NADH (R01869, EC 1.3.1.14). Catalysed by dihydroorotate dehydrogenase electron transfer subunit: QT03_C0001G0510; dihydroorotate dehydrogenase (NAD+) catalytic subunit: QT03_C0001G0509.
Step 5: Orotate + 5-Phospho-alpha-D-ribose 1-diphosphate <=> Orotidine 5'-phosphate. Orotidine 5'-phosphate + Diphosphate <=> Orotate + 5-Phospho-alpha-D-ribose 1-diphosphate (R01870, EC 2.4.2.10). Catalysed by orotate phosphoribosyltransferase: QT03_C0001G0512.
Step 6: Orotidine 5'-phosphate => UMP. Orotidine 5'-phosphate <=> UMP + CO2 (R00965, EC 4.1.1.23). Catalysed by orotidine-5'-phosphate decarboxylase: QT03_C0001G0513.

Pyrimidine ribonucleotide biosynthesis, UMP => UDP/UTP,CDP/CTP (module M00052, complete in this genome):
Step 1: UMP <=> UDP. ATP + UMP <=> ADP + UDP (R00158, EC 2.7.4.22). Catalysed by uridylate kinase: QT03_C0001G1297.
Step 2: UDP <=> UTP. ATP + UDP <=> ADP + UTP (R00156, EC 2.7.4.6). Catalysed by nucleoside-diphosphate kinase: QT03_C0001G0898.
Step 3: UTP => CTP. ATP + UTP + Ammonia <=> ADP + Orthophosphate + CTP (R00571, EC 6.3.4.2). Catalysed by CTP synthase: pyrG (QT03_C0001G0249). Alternatively: ATP + UTP + L-Glutamine + H2O <=> ADP + Orthophosphate + CTP + L-Glutamate (R00573, EC 6.3.4.2). Catalysed by CTP synthase: pyrG.
Step 4: CTP <=> CDP. ATP + CDP <=> ADP + CTP (R00570, EC 2.7.4.6). Catalysed by nucleoside-diphosphate kinase: QT03_C0001G0898.

Pyrimidine deoxyribonucleotide biosynthesis, UDP => dTTP (module M00938, partly present):
Step 1: UDP => dUDP. dUDP + Thioredoxin disulfide + H2O <=> Thioredoxin + UDP (R02018, EC 1.17.4.1). Catalysed by ribonucleoside-diphosphate reductase alpha chain: QT03_C0001G0110.
Step 2: dUDP <=> dUTP. ATP + dUDP <=> ADP + dUTP (R02331, EC 2.7.4.6). Catalysed by nucleoside-diphosphate kinase: QT03_C0001G0898.
Step 3: dUTP => dUMP. dUTP + H2O <=> dUMP + Diphosphate (R02100, EC 3.6.1.23). Catalysed by dUTP diphosphatase: QT03_C0001G0899.
Step 4: dUMP => dTMP. Reaction R02101 or R06613. No gene is listed for this step.
Step 5: dTMP => dTDP. ATP + dTMP <=> ADP + dTDP (R02094, EC 2.7.4.9). Catalysed by dTMP kinase: QT03_C0001G1153.
Step 6: dTDP <=> dTTP. ATP + dTDP <=> ADP + dTTP (R02093, EC 2.7.4.6). Catalysed by nucleoside-diphosphate kinase: QT03_C0001G0898.

Deoxyribonucleotide biosynthesis, ADP/GDP/CDP/UDP => dATP/dGTP/dCTP/dUTP (module M00053, partly present):
Step 1: ADP => dADP. dADP + Thioredoxin disulfide + H2O <=> Thioredoxin + ADP (R02017, EC 1.17.4.1). Catalysed by ribonucleoside-diphosphate reductase alpha chain: QT03_C0001G0110.
Step 2: dADP => dATP. ATP + dADP <=> ADP + dATP (R01137, EC 2.7.4.6). Catalysed by nucleoside-diphosphate kinase: QT03_C0001G0898.
Step 3: New starting compound: GDP => dGDP. dGDP + Thioredoxin disulfide + H2O <=> GDP + Thioredoxin (R02019, EC 1.17.4.1). Catalysed by ribonucleoside-diphosphate reductase alpha chain: QT03_C0001G0110.
Step 4: dGDP => dGTP. ATP + dGDP <=> ADP + dGTP (R01857, EC 2.7.4.6). Catalysed by nucleoside-diphosphate kinase: QT03_C0001G0898.
Step 5: New starting compound: CDP => dCDP. dCDP + Thioredoxin disulfide + H2O <=> Thioredoxin + CDP (R02024, EC 1.17.4.1). Catalysed by ribonucleoside-diphosphate reductase alpha chain: QT03_C0001G0110.
Step 6: dCDP <=> dCTP. ATP + dCDP <=> ADP + dCTP (R02326, EC 2.7.4.6). Catalysed by nucleoside-diphosphate kinase: QT03_C0001G0898.
Step 7: New starting compound: UDP => dUDP. Reaction R02018 (QT03_C0001G0110), as in step 1 of module M00938.
Step 8: dUDP <=> dUTP. Reaction R02331 (QT03_C0001G0898), as in step 2 of module M00938.

Further reactions:
  UMP => Uracil. UMP + Orthophosphate <=> Uracil + D-Ribose 1,5-bisphosphate (R10838, EC 2.4.2.57). Catalysed by AMP phosphorylase: QT03_C0001G0516.
  dUMP => dUDP. ATP + dUMP <=> ADP + dUDP (R02098, EC 2.7.4.9). Catalysed by dTMP kinase: QT03_C0001G1153.
  CMP <=> CDP. ATP + CMP <=> ADP + CDP (R00512, EC 2.7.4.25). Catalysed by CMP/dCMP kinase: QT03_C0001G0396.
  CMP => Cytosine. CMP + Orthophosphate <=> Cytosine + D-Ribose 1,5-bisphosphate (R10837, EC 2.4.2.57). Catalysed by AMP phosphorylase: QT03_C0001G0516.
  dCMP => dUMP. dCMP + H2O <=> dUMP + Ammonia (R01663, EC 3.5.4.12). Catalysed by dCMP deaminase: QT03_C0001G0820.
  dCMP <=> dCDP. ATP + dCMP <=> ADP + dCDP (R01665, EC 2.7.4.25). Catalysed by CMP/dCMP kinase: QT03_C0001G0396.
  2'-Deoxy-5-hydroxymethylcytidine-5'-diphosphate => 2'-Deoxy-5-hydroxymethylcytidine-5'-triphosphate. 2'-Deoxy-5-hydroxymethylcytidine-5'-diphosphate + ATP <=> 2'-Deoxy-5-hydroxymethylcytidine-5'-triphosphate + ADP (R00139, EC 2.7.4.6). Catalysed by nucleoside-diphosphate kinase: QT03_C0001G0898.

Modules complete in this genome:
  De novo pyrimidine biosynthesis, glutamine (+ PRPP) => UMP (M00051)
  Pyrimidine ribonucleotide biosynthesis, UMP => UDP/UTP,CDP/CTP (M00052)
